EMBL GEMs Methylobacillus rhizosphaerae Ca 68: Sulfur metabolism
Organism: Methylobacillus rhizosphaerae Ca 68
3 reactions and 6 genes.
The model file names no subsystems; reactions are grouped by the subsystem or pathway that their identifiers have in BiGG, VMH, KEGG or MetaCyc, so a group may be only a fragment of its pathway.

1. FMNH2 dependent monooxygenase (FDMOtau)
   Reduced FMN + O2 + Taurine => Aminoacetaldehyde + FMN + H+ + H2O + Sulfite  (cytosol)
   Genes: WP_089375433.1

2. Aminoacetaldehyde oxidation (ALDD31)
   Aminoacetaldehyde + H2O + NAD+ => Glycine + 2 H+ + NADH  (cytosol)
   Genes: WP_089376095.1

3. Sulfite reductase (NADPH2) (SULRi), EC 1.8.1.2
   5 H+ + 3 NADPH + Sulfite => 3 H2O + Hydrogen sulfide + 3 NADP+  (cytosol)
   Genes: (WP_089374777.1 and WP_089375831.1) or (WP_089375582.1 and WP_089375583.1)